AGORA2 Paeniclostridium sordellii CBA7122: Plant polysaccharide degradation
Organism: Paeniclostridium sordellii CBA7122
3 reactions and 1 gene.
Reactions are grouped by the subsystem they have in other AGORA2 strains.

reaction | equation | compartment | EC | gene rule | PMID
GALS3: a-galactosidase (melibiose) | H2O + Melibiose -> D-Galactose + D-glucose | cytoplasm | 3.2.1.22 | Paeniclostridium_sordellii_CBA7122__.RAST.CDS.997 | -
STYSGH: a-galactosidase (stachyose) | H2O + Stachyose <-> D-Galactose + Raffinose | cytoplasm | 3.2.1.22 | Paeniclostridium_sordellii_CBA7122__.RAST.CDS.997 | -
RAFGH: Raffinose galactohydrolase | H2O + Raffinose -> D-Galactose + Sucrose | cytoplasm | 3.2.1.22 | Paeniclostridium_sordellii_CBA7122__.RAST.CDS.997 | -